Oxidoreductases: acting on a sulfur group of donors (EC 1.8) in the metabolic network seed_Opt208964_1 of Pseudomonas aeruginosa (strain ATCC 15692 / DSM 22644 / CIP 104116 / JCM 14847 / LMG 12228 / 1C / PRS 101 / PAO1)

- Dihydrolipoamide:NAD+ oxidoreductase (rxn01241): (R)-lipoamide + NADH + H(+) <=> (R)-dihydrolipoamide + NAD(+) [cytoplasm]. Genes: peg.1588 or peg.2250 or peg.4826. EC 1.8.1.4
- glutathione:NADP+ oxidoreductase (rxn00086): NADP(+) + 2 glutathione <=> NADPH + H(+) + glutathione disulfide [cytoplasm]. Genes: peg.2025. EC 1.8.1.7
- hydrogen-sulfide:NADP+ oxidoreductase (rxn00623): 3 NADPH + 4 H(+) + sulfite => hydrogen sulfide + 3 NADP(+) + 3 H2O [cytoplasm]. Genes: peg.1839 or peg.4129. EC 1.8.1.2
- protein-dithiol:NADP+ oxidoreductase (rxn06526): NADP(+) + Protein dithiol <=> NADPH + Protein disulfide [cytoplasm]. Genes: peg.4842 or peg.2478. EC 1.8.1.8
- dihydrolipoylprotein:NAD+ oxidoreductase (rxn06493): NADH + Lipoylprotein <=> NAD(+) + Dihydrolipolprotein [cytoplasm]. Genes: peg.4826 or (peg.2445 and peg.2446) or (peg.5210 and peg.5211). EC 1.8.1.4
- adenosine 3',5'-bisphosphate,sulfite:oxidized-thioredoxin oxidoreductase (3'-phosphoadenosine-5'-phosphosulfate -forming) (rxn05239): 3'-phosphoadenylyl sulfate + Thioredoxin => adenosine 3',5'-bisphosphate + sulfite + trdox [cytoplasm]. Genes: peg.1757. EC 1.8.4.8
- NADPH:oxidized-thioredoxin oxidoreductase (rxn05289): NADP(+) + Thioredoxin <=> NADPH + trdox [cytoplasm]. Genes: peg.4169 or peg.2616 or peg.850. EC 1.8.1.9
- AMP,sulfite:thioredoxin-disulfide oxidoreductase(adenosine-5'-phosphosulfate-forming) (rxn05256): adenosine 5'-phosphosulfate + Thioredoxin => AMP + sulfite + trdox [cytoplasm]. Genes: peg.1757. EC 1.8.4.10
- L-methionine:oxidized-thioredoxin S-oxidoreductase (rxn06077): L-methionine S-oxide + Thioredoxin <=> trdox + L-methionine + H2O [cytoplasm]. Genes: peg.5015. EC 1.8.4.13, 1.8.4.14
